Pyruvate fermentation to lactate in Blautia argi

Class: Fermentation. Proteins placed by automatic annotation (unreviewed entries).

Sub-pathway: (S)-lactate from pyruvate
Step 1 of 1: L-lactate dehydrogenase (EC 1.1.1.27). Genes: ldh (DQQ01_09895, A0A2Z4UC39)
  (S)-lactate + NAD(+) = pyruvate + NADH + H(+) [RHEA:23444]
